Organism: Acetobacter pasteurianus. Proteins placed by automatic annotation (unreviewed entries).

Sub-pathway: L-homocysteine from S-adenosyl-L-homocysteine
Step 1 of 1: adenosylhomocysteinase (EC 3.13.2.1). Genes: ahcY (APE01nite_00010, A0A4Y3TR10)
  S-adenosyl-L-homocysteine + H2O = L-homocysteine + adenosine [RHEA:21708]

Pathway: L-homocysteine biosynthesis (amino-acid biosynthesis) in Acetobacter pasteurianus.
